Organism: Amborella trichopoda
Source: MapMan bin assignment (PLAZA 5.0)

Genes assigned to this bin (3):
- ATR1152G106
- ATR0789G096
- ATR0225G031

MapMan bin: Protein modification > phosphorylation > protein serine/threonine phosphatase superfamily > PPP Fe-Zn-dependent phosphatase families > PP2A-class  phosphatase complexes > regulatory component B
Identifier: 18.4.25.1.2.2
Parent bin: Protein modification > phosphorylation > protein serine/threonine phosphatase superfamily > PPP Fe-Zn-dependent phosphatase families > PP2A-class  phosphatase complexes
